# Citrate cycle (TCA cycle) - Franconibacter pulveris
KEGG pathway fpul00020
Organism: Franconibacter pulveris (Prokaryotes > Bacteria > Enterobacteria > Franconibacter)
The steps and any description are KEGG's general ones. This genome's genes are matched to them by orthology.
Class: Metabolism > Carbohydrate metabolism

The citrate cycle (TCA cycle, Krebs cycle) is an important aerobic pathway for the final steps of the oxidation of carbohydrates and fatty acids. The cycle starts with acetyl-CoA, the activated form of acetate, derived from glycolysis and pyruvate oxidation for carbohydrates and from beta oxidation of fatty acids. The two-carbon acetyl group in acetyl-CoA is transferred to the four-carbon compound of oxaloacetate to form the six-carbon compound of citrate. In a series of reactions two carbons in citrate are oxidized to CO2 and the reaction pathway supplies NADH for use in the oxidative phosphorylation and other metabolic processes. The pathway also supplies important precursor metabolites including 2-oxoglutarate. At the end of the cycle the remaining four-carbon part is transformed back to oxaloacetate. According to the genome sequence data, many organisms seem to lack genes for the full cycle, but contain genes for specific segments.

## Citrate cycle (TCA cycle, Krebs cycle) (module M00009, complete in this genome)
1. Acetyl-CoA + Oxaloacetate <=> Citrate. Citrate + CoA <=> Acetyl-CoA + H2O + Oxaloacetate (R00351, EC 2.3.3.1). Catalysed by citrate synthase: gltA (ACBV55_06305).
2. Citrate <=> Isocitrate. Citrate <=> cis-Aconitate + H2O (R01325, EC 4.2.1.3). Catalysed by aconitate hydratase 2 / 2-methylisocitrate dehydratase: acnB (ACBV55_03585); aconitate hydratase A / 2-methylisocitrate dehydratase: acnA (ACBV55_09980). Then: Isocitrate <=> cis-Aconitate + H2O (R01900, EC 4.2.1.3). Catalysed by aconitate hydratase 2 / 2-methylisocitrate dehydratase: acnB; aconitate hydratase A / 2-methylisocitrate dehydratase: acnA. Alternatively: Citrate <=> Isocitrate (R01324, EC 4.2.1.3). Catalysed by aconitate hydratase 2 / 2-methylisocitrate dehydratase: acnB; aconitate hydratase A / 2-methylisocitrate dehydratase: acnA.
3. Isocitrate => 2-Oxoglutarate. Isocitrate + NADP+ <=> Oxalosuccinate + NADPH + H+ (R01899, EC 1.1.1.42). Catalysed by isocitrate dehydrogenase: icd (ACBV55_08185). Then: Oxalosuccinate <=> 2-Oxoglutarate + CO2 (R00268, EC 1.1.1.42). Catalysed by isocitrate dehydrogenase: icd. Alternatively: Isocitrate + NADP+ <=> 2-Oxoglutarate + CO2 + NADPH + H+ (R00267, EC 1.1.1.42). Catalysed by isocitrate dehydrogenase: icd.
4. 2-Oxoglutarate + Enzyme N6-(lipoyl)lysine => [Dihydrolipoyllysine-residue succinyltransferase] S-succinyldihydrolipoyllysine. 2-Oxoglutarate + Thiamin diphosphate <=> 3-Carboxy-1-hydroxypropyl-ThPP + CO2 (R00621, EC 1.2.4.2). Catalysed by 2-oxoglutarate dehydrogenase E1 component: sucA (ACBV55_06330). Then: 3-Carboxy-1-hydroxypropyl-ThPP + Enzyme N6-(lipoyl)lysine <=> [Dihydrolipoyllysine-residue succinyltransferase] S-succinyldihydrolipoyllysine + Thiamin diphosphate (R03316, EC 1.2.4.2). Catalysed by 2-oxoglutarate dehydrogenase E1 component: sucA. Alternatively: 2-Oxoglutarate + Enzyme N6-(lipoyl)lysine <=> [Dihydrolipoyllysine-residue succinyltransferase] S-succinyldihydrolipoyllysine + CO2 (R01700, EC 1.2.4.2). Catalysed by 2-oxoglutarate dehydrogenase E1 component: sucA.
5. [Dihydrolipoyllysine-residue succinyltransferase] S-succinyldihydrolipoyllysine <=> Succinyl-CoA + Enzyme N6-(dihydrolipoyl)lysine. Succinyl-CoA + Enzyme N6-(dihydrolipoyl)lysine <=> CoA + [Dihydrolipoyllysine-residue succinyltransferase] S-succinyldihydrolipoyllysine (R02570, EC 2.3.1.61). Catalysed by 2-oxoglutarate dehydrogenase E2 component (dihydrolipoamide succinyltransferase): odhB (ACBV55_06335).
6. Enzyme N6-(dihydrolipoyl)lysine <=> Enzyme N6-(lipoyl)lysine. Enzyme N6-(dihydrolipoyl)lysine + NAD+ <=> Enzyme N6-(lipoyl)lysine + NADH + H+ (R07618, EC 1.8.1.4). Catalysed by dihydrolipoyl dehydrogenase: lpdA (ACBV55_03560).
7. Succinyl-CoA <=> Succinate. ATP + Succinate + CoA <=> ADP + Orthophosphate + Succinyl-CoA (R00405, EC 6.2.1.5). Catalysed by succinyl-CoA synthetase alpha subunit: sucD (ACBV55_06345); succinyl-CoA synthetase beta subunit: sucC (ACBV55_06340).
8. Succinate <=> Fumarate. Quinone + Succinate <=> Hydroquinone + Fumarate (R02164, EC 1.3.5.1). Catalysed by succinate dehydrogenase flavoprotein subunit: sdhA (ACBV55_06320); succinate dehydrogenase iron-sulfur subunit: ACBV55_06325; succinate dehydrogenase cytochrome b subunit: sdhC (ACBV55_06310); succinate dehydrogenase membrane anchor subunit: sdhD (ACBV55_06315); succinate dehydrogenase flavoprotein subunit: frdA (ACBV55_01900); succinate dehydrogenase iron-sulfur subunit: ACBV55_01895; succinate dehydrogenase subunit C: frdC (ACBV55_01890); succinate dehydrogenase subunit D: frdD (ACBV55_01885).
9. Fumarate <=> (S)-Malate. (S)-Malate <=> Fumarate + H2O (R01082, EC 4.2.1.2). Catalysed by fumarate hydratase D: fumD (ACBV55_10300); fumarate hydratase, class I: fumA (ACBV55_12535); fumarate hydratase, class II: fumC (ACBV55_12530).
10. (S)-Malate => Oxaloacetate. (S)-Malate + NAD+ <=> Oxaloacetate + NADH + H+ (R00342, EC 1.1.1.37). Catalysed by malate dehydrogenase: mdh (ACBV55_20390). Alternatively: (S)-Malate + Quinone <=> Oxaloacetate + Hydroquinone (R00361, EC 1.1.5.4). Catalysed by malate dehydrogenase (quinone): mqo (ACBV55_08985).

## Pyruvate oxidation, pyruvate => acetyl-CoA (module M00307, complete in this genome)
1. Pyruvate + Thiamin diphosphate => 2-(alpha-Hydroxyethyl)thiamine diphosphate. Pyruvate + Thiamin diphosphate <=> 2-(alpha-Hydroxyethyl)thiamine diphosphate + CO2 (R00014, EC 1.2.4.1). Catalysed by pyruvate dehydrogenase E1 component: aceE (ACBV55_03550).
2. 2-(alpha-Hydroxyethyl)thiamine diphosphate + Enzyme N6-(lipoyl)lysine <=> [Dihydrolipoyllysine-residue acetyltransferase] S-acetyldihydrolipoyllysine + Thiamin diphosphate (R03270, EC 1.2.4.1). Catalysed by pyruvate dehydrogenase E1 component: aceE.
3. [Dihydrolipoyllysine-residue acetyltransferase] S-acetyldihydrolipoyllysine <=> Acetyl-CoA + Enzyme N6-(dihydrolipoyl)lysine. Acetyl-CoA + Enzyme N6-(dihydrolipoyl)lysine <=> CoA + [Dihydrolipoyllysine-residue acetyltransferase] S-acetyldihydrolipoyllysine (R02569, EC 2.3.1.12). Catalysed by pyruvate dehydrogenase E2 component (dihydrolipoyllysine-residue acetyltransferase): aceF (ACBV55_03555).
- Alternative to steps 1-3: Pyruvate => Acetyl-CoA. Pyruvate + CoA + NAD+ <=> Acetyl-CoA + CO2 + NADH + H+ (R00209, EC 1.2.1.104). Catalysed by pyruvate dehydrogenase E1 component: aceE; dihydrolipoyl dehydrogenase: lpdA; pyruvate dehydrogenase E2 component (dihydrolipoyllysine-residue acetyltransferase): aceF. Alternatively: 2 Reduced ferredoxin + Acetyl-CoA + CO2 + 2 H+ <=> 2 Oxidized ferredoxin + Pyruvate + CoA (R01196, EC 1.2.7.1). Catalysed by pyruvate-ferredoxin/flavodoxin oxidoreductase: nifJ (ACBV55_10295). Alternatively: Pyruvate + CoA + Oxidized flavodoxin <=> Acetyl-CoA + CO2 + Reduced flavodoxin (R10866, EC 1.2.8.1). Catalysed by pyruvate-ferredoxin/flavodoxin oxidoreductase: nifJ.
4. Enzyme N6-(dihydrolipoyl)lysine <=> Enzyme N6-(lipoyl)lysine. Reaction R07618 (lpdA), as in step 6 of module M00009.

## Further reactions
- Oxaloacetate => Phosphoenolpyruvate. ATP + Oxaloacetate <=> ADP + Phosphoenolpyruvate + CO2 (R00341, EC 4.1.1.49). Catalysed by phosphoenolpyruvate carboxykinase (ATP): pckA (ACBV55_21165).

## Other genes on the map
- [EC:4.2.1.2]

## Modules complete in this genome
- Citrate cycle, first carbon oxidation, oxaloacetate => 2-oxoglutarate (M00010)
- Citrate cycle, second carbon oxidation, 2-oxoglutarate => oxaloacetate (M00011)
- Gluconeogenesis, oxaloacetate => fructose-6P (M00003)
- Citrate cycle (TCA cycle, Krebs cycle) (M00009)
- Pyruvate oxidation, pyruvate => acetyl-CoA (M00307)
